A KEGG organism pathway
Organism: Flavivirga abyssicola (Prokaryotes > Bacteria > Bacteroidota > Flavivirga)
Derived from the reference map by orthology, which does not show that the pathway is active here.

[Reaction sequence 1 (genes listed for only part of it)]
1) L-Glutamate => N-Acetyl-L-glutamate. Reaction R00259. No gene is listed for this step.
2) N-Acetyl-L-glutamate => N-Acetyl-L-glutamate 5-phosphate. ATP + N-Acetyl-L-glutamate <=> ADP + N-Acetyl-L-glutamate 5-phosphate (R02649, EC 2.7.2.8). Catalysed by acetylglutamate kinase: argB (Q4Q34_10045).
3) N-Acetyl-L-glutamate 5-phosphate => N-Acetyl-L-glutamate 5-semialdehyde. N-Acetyl-L-glutamate 5-semialdehyde + Orthophosphate + NADP+ <=> N-Acetyl-L-glutamate 5-phosphate + NADPH + H+ (R03443, EC 1.2.1.38). Catalysed by N-acetyl-gamma-glutamyl-phosphate reductase: argC (Q4Q34_10015).
4) N-Acetyl-L-glutamate 5-semialdehyde => N-Acetylornithine. N-Acetylornithine + 2-Oxoglutarate <=> N-Acetyl-L-glutamate 5-semialdehyde + L-Glutamate (R02283, EC 2.6.1.11). Catalysed by acetylornithine/N-succinyldiaminopimelate aminotransferase: Q4Q34_00535, Q4Q34_10025.
5) N-Acetylornithine + Carbamoyl phosphate => N-Acetyl-L-citrulline. Reaction R07245. No gene is listed for this step.
6) N-Acetyl-L-citrulline => L-Citrulline. N-Acetyl-L-citrulline + H2O <=> Acetate + L-Citrulline (R09107, EC 3.5.1.16). Catalysed by acetylornithine deacetylase: Q4Q34_10050.
7) L-Citrulline + L-Aspartate => N-(L-Arginino)succinate. ATP + L-Citrulline + L-Aspartate <=> AMP + Diphosphate + N-(L-Arginino)succinate (R01954, EC 6.3.4.5). Catalysed by argininosuccinate synthase: Q4Q34_10010.
8) N-(L-Arginino)succinate => L-Arginine + Fumarate. N-(L-Arginino)succinate <=> Fumarate + L-Arginine (R01086, EC 4.3.2.1). Catalysed by argininosuccinate lyase: argH (Q4Q34_10055).

[Reaction sequence 2 (genes listed for only part of it)]
1) Ammonia => L-Glutamine. ATP + L-Glutamate + Ammonia <=> ADP + Orthophosphate + L-Glutamine (R00253, EC 6.3.1.2). Catalysed by glutamine synthetase: Q4Q34_13775, Q4Q34_13780.
2) L-Glutamine => Carbamoyl phosphate. 2 ATP + L-Glutamine + HCO3- + H2O <=> 2 ADP + Orthophosphate + L-Glutamate + Carbamoyl phosphate (R00575, EC 6.3.5.5). Catalysed by carbamoyl-phosphate synthase large subunit: carB (Q4Q34_13310), Q4Q34_17710; carbamoyl-phosphate synthase small subunit: carA (Q4Q34_11605).
3) Carbamoyl phosphate => L-Citrulline. Reaction R01398. No gene is listed for this step.
4) L-Citrulline => N-(L-Arginino)succinate. Reaction R01954 (Q4Q34_10010), as in step 7 of reaction sequence 1.
5) N-(L-Arginino)succinate => L-Arginine. Reaction R01086 (argH), as in step 8 of reaction sequence 1.
6) L-Arginine => CO2 + Ammonia. Reaction R13308. No gene is listed for this step.

[Further reactions]
- N-Acetylornithine => L-Ornithine. N-Acetylornithine + H2O <=> Acetate + L-Ornithine (R00669, EC 3.5.1.16). Catalysed by acetylornithine deacetylase: Q4Q34_10050.
- L-Glutamate <=> Ammonia. L-Glutamate + NADP+ + H2O <=> 2-Oxoglutarate + Ammonia + NADPH + H+ (R00248, EC 1.4.1.4). Catalysed by glutamate dehydrogenase (NADP+): gdhA (Q4Q34_06160).
- L-Glutamine => Ammonia. L-Glutamine + H2O <=> L-Glutamate + Ammonia (R00256, EC 6.3.5.5). Catalysed by carbamoyl-phosphate synthase large subunit: carB, Q4Q34_17710; carbamoyl-phosphate synthase small subunit: carA.
- 2-Oxoglutarate => L-Glutamate. L-Aspartate + 2-Oxoglutarate <=> Oxaloacetate + L-Glutamate (R00355, EC 2.6.1.1). Catalysed by aspartate aminotransferase: Q4Q34_02420, Q4Q34_02810.

The pathway described above: Arginine biosynthesis - Flavivirga abyssicola
KEGG pathway fay00220
Class: Metabolism > Amino acid metabolism
